Pathway: Sulfur metabolism - Allosphingosinicella flava
KEGG pathway sflv00920
Organism: Allosphingosinicella flava (Prokaryotes > Bacteria > Alphaproteobacteria > Allosphingosinicella)
Derived from the reference map by orthology, which does not show that the pathway is active here.
Class: Metabolism > Energy metabolism

Cysteine biosynthesis, serine => cysteine (module M00021, complete in this genome):
(1) L-Serine => O-Acetyl-L-serine. L-Serine + Acetyl-CoA <=> O-Acetyl-L-serine + CoA (R00586, EC 2.3.1.30). Catalysed by serine O-acetyltransferase: IC614_00950.
(2) O-Acetyl-L-serine + Hydrogen sulfide => L-Cysteine. O-Acetyl-L-serine + Hydrogen sulfide <=> L-Cysteine + Acetate (R00897, EC 2.5.1.47). Catalysed by cysteine synthase: cysK (IC614_01980).

Further reactions:
* 3-(Methylthio)propanoyl-CoA => 3-(Methylthio)acryloyl-CoA. 3-(Methylthio)propanoyl-CoA + Acceptor <=> 3-(Methylthio)acryloyl-CoA + Reduced acceptor (R11130, EC 1.3.99.41). Catalysed by 3-(methylsulfanyl)propanoyl-CoA dehydrogenase: IC614_00435, IC614_01930.
* 3'-Phosphoadenylyl sulfate => Adenylyl sulfate. 3'-Phosphoadenylyl sulfate + H2O <=> Adenylyl sulfate + Orthophosphate (R00508, EC 3.1.3.7). Catalysed by 3'(2'), 5'-bisphosphate nucleotidase: cysQ (IC614_06025).
* Thiosulfate => Sulfite. Thiosulfate + Cyanide ion <=> Sulfite + Thiocyanate (R01931, EC 2.8.1.1). Catalysed by thiosulfate/3-mercaptopyruvate sulfurtransferase: IC614_11980.

Modules complete in this genome:
* Cysteine biosynthesis, serine => cysteine (M00021)
